Monobactam biosynthesis - Sphingobium wenxiniae
KEGG pathway sbd00261
Organism: Sphingobium wenxiniae (Prokaryotes > Bacteria > Alphaproteobacteria > Sphingobium)
The steps and any description are KEGG's general ones. This genome's genes are matched to them by orthology.
Class: Metabolism > Biosynthesis of other secondary metabolites

[Reactions]
L-Aspartate => 4-Phospho-L-aspartate. ATP + L-Aspartate <=> ADP + 4-Phospho-L-aspartate (R00480, EC 2.7.2.4). Catalysed by aspartate kinase: ATN00_05840, ATN00_18610.
Sulfate => Adenylyl sulfate. ATP + Sulfate <=> Diphosphate + Adenylyl sulfate (R00529, EC 2.7.7.4). Catalysed by bifunctional enzyme CysN/CysC: ATN00_06840; sulfate adenylyltransferase subunit 2: ATN00_06845.
Pyruvate + L-Aspartate 4-semialdehyde => (2S,4S)-4-Hydroxy-2,3,4,5-tetrahydrodipicolinate. L-Aspartate 4-semialdehyde + Pyruvate <=> (2S,4S)-4-Hydroxy-2,3,4,5-tetrahydrodipicolinate + H2O (R10147, EC 4.3.3.7). Catalysed by 4-hydroxy-tetrahydrodipicolinate synthase: ATN00_01290, ATN00_11625.
(2S,4S)-4-Hydroxy-2,3,4,5-tetrahydrodipicolinate => 2,3,4,5-Tetrahydrodipicolinate. 2,3,4,5-Tetrahydrodipicolinate + NAD+ + H2O <=> (2S,4S)-4-Hydroxy-2,3,4,5-tetrahydrodipicolinate + NADH + H+ (R04198, EC 1.17.1.8). Catalysed by 4-hydroxy-tetrahydrodipicolinate reductase: ATN00_12545.
(2S,4S)-4-Hydroxy-2,3,4,5-tetrahydrodipicolinate => 2,3,4,5-Tetrahydrodipicolinate. 2,3,4,5-Tetrahydrodipicolinate + NADP+ + H2O <=> (2S,4S)-4-Hydroxy-2,3,4,5-tetrahydrodipicolinate + NADPH + H+ (R04199, EC 1.17.1.8). Catalysed by 4-hydroxy-tetrahydrodipicolinate reductase: ATN00_12545.

[Other genes on the map]
ATN00_13745: aspartate-semialdehyde dehydrogenase [K00133; EC 1.2.1.11]
